flavonoid biosynthesis (in equisetum)

Organism: Eucalyptus grandis
Source: EgrandisCyc enzyme list, placed on PMN pathways by enzyme name (computationally predicted pathway/genome database)

Steps:
1. 3 H+ + (E)-4-coumaroyl-CoA + 3 malonyl-CoA => naringenin chalcone + 3 CO2 + 4 coenzyme A (EC 2.3.1.74; NARINGENIN-CHALCONE-SYNTHASE-RXN)
   enzyme: naringenin-chalcone synthase, encoded by Eucgr.H00087, Eucgr.H03914, Eucgr.H02828, Eucgr.L02670, Eucgr.D01640, Eucgr.K01978, Eucgr.K01974, Eucgr.F04371, Eucgr.D01632, Eucgr.I01579, Eucgr.D01635
2. naringenin chalcone => (2S)-naringenin (EC 5.5.1.6; APIGNAR-RXN)
   enzyme: Chalcone isomerase, encoded by Eucgr.G03138, Eucgr.F01378, Eucgr.F03816, Eucgr.J01152, Eucgr.J01153, Eucgr.C00737, Eucgr.K03363
3. (2S)-naringenin + dioxygen + NADPH => (2S)-eriodictyol + NADP+ + H2O (EC 1.14.14.82; RXN-7652)
   enzyme: flavonoid 3'-monooxygenase, encoded by Eucgr.H04642, Eucgr.G01318, Eucgr.D02644, Eucgr.F04403, Eucgr.F04405, Eucgr.F04404, Eucgr.B00579, Eucgr.B00578, Eucgr.B00582, Eucgr.B00627, Eucgr.B00580, Eucgr.E00023, Eucgr.L02378, Eucgr.J02808
4. (2S)-eriodictyol + dioxygen + 2-oxoglutarate => (+)-taxifolin + CO2 + succinate (EC 1.14.11.9; RXN-7775)
   no enzyme is linked to this step in the database
5. (+)-taxifolin + 2-oxoglutarate + dioxygen => quercetin + succinate + CO2 + H2O (EC 1.14.20.6; RXN-527)
   enzyme: Flavonol synthase, encoded by Eucgr.L02835, Eucgr.A00518, Eucgr.L02796, Eucgr.F03761, Eucgr.F03763, Eucgr.B00473, Eucgr.B00476, Eucgr.B00478, Eucgr.I01197, Eucgr.E01689, Eucgr.J01257, Eucgr.C00321, Eucgr.C04394, Eucgr.C04393, Eucgr.L00738, Eucgr.K02978
6. H+ + (2S)-eriodictyol + NADPH + dioxygen => (2S)-dihydrotricetin + NADP+ + H2O (EC 1.14.13.88; RXN-7921)
   no enzyme is linked to this step in the database
   follows step 3
7. (2S)-eriodictyol + 2-oxoglutarate + dioxygen => luteolin + succinate + CO2 + H2O (EC 1.14.11.22; RXN-7687)
   no enzyme is linked to this step in the database
   follows step 3
8. (2S)-naringenin + 2-oxoglutarate + dioxygen => (+)-dihydrokaempferol + succinate + CO2 (EC 1.14.11.9; NARINGENIN-3-DIOXYGENASE-RXN)
   no enzyme is linked to this step in the database
   follows step 2
9. (+)-dihydrokaempferol + 2-oxoglutarate + dioxygen => kaempferol + succinate + CO2 + H2O + H+ (EC 1.14.11.23; RXN1F-93)
   enzyme: Flavonol synthase, encoded by Eucgr.L02835, Eucgr.A00518, Eucgr.L02796, Eucgr.F03761, Eucgr.F03763, Eucgr.B00473, Eucgr.B00476, Eucgr.B00478, Eucgr.I01197, Eucgr.E01689, Eucgr.J01257, Eucgr.C00321, Eucgr.C04394, Eucgr.C04393, Eucgr.L00738, Eucgr.K02978
10. (2S)-naringenin + 2-oxoglutarate + dioxygen => apigenin + succinate + CO2 + H2O + H+ (EC 1.14.11.22; RXN-7686)
   no enzyme is linked to this step in the database
   follows step 2

Genes (48): Eucgr.H00087, Eucgr.H03914, Eucgr.H02828, Eucgr.L02670, Eucgr.D01640, Eucgr.K01978, Eucgr.K01974, Eucgr.F04371, Eucgr.D01632, Eucgr.I01579, Eucgr.D01635, Eucgr.G03138, Eucgr.F01378, Eucgr.F03816, Eucgr.J01152, Eucgr.J01153, Eucgr.C00737, Eucgr.K03363, Eucgr.H04642, Eucgr.G01318, Eucgr.D02644, Eucgr.F04403, Eucgr.F04405, Eucgr.F04404, Eucgr.B00579, Eucgr.B00578, Eucgr.B00582, Eucgr.B00627, Eucgr.B00580, Eucgr.E00023, Eucgr.L02378, Eucgr.J02808, Eucgr.L02835, Eucgr.A00518, Eucgr.L02796, Eucgr.F03761, Eucgr.F03763, Eucgr.B00473, Eucgr.B00476, Eucgr.B00478, Eucgr.I01197, Eucgr.E01689, Eucgr.J01257, Eucgr.C00321, Eucgr.C04394, Eucgr.C04393, Eucgr.L00738, Eucgr.K02978

Identifier: PWY-6787
Pathway class: Flavonoid Biosynthesis
Evidence in the reference record: computational

Summary (from the reference record of this pathway):
Flavonoids are secondary metabolites formed from phenylpropanoid and fatty acid derivatives and have important functions, acting as UV-B protectors [PMID 11724379], attractors of pollinators and seed dispersers, insect feeding attractors, anti-feedants, signal molecules in legume-rhizobium bacteria interactions [PMID 3738520], and fungicides. Flavonoids have also received a lot of attention due to their effect of human health. In some plant species, flavonoids are required for fertility, but this is not the case in Arabidopsis [PMID 8672888]. Biosynthesis is thought to occur in the cytoplasm through enzymes that are associated with the endoplasmatic reticulum membranes [PMID 3321063] where the enzymes form a large, macromolecular complex [PMID 10536025]. The structure of the major flavonoids in Arabidopsis have recently been described [PMID 10514319]. Under greenhouse conditions, only kaempferol glycosides accumulate in Arabidopsis. With higher UV exposure, quercetin metabolites can be detected as well [PMID 10514319]. Most flavonoids accumulate in the vacuole, the cuticular wax and in the cell wall [PMID 10975502]. Flavonoids are secondary metabolites formed from phenylpropanoid and fatty acid derivatives and have important functions, acting as UV-B protectors [PMID 11724379], attractors of pollinators and seed dispersers, insect feeding attractors, anti-feedants, signal molecules in legume-rhizobium bacteria interactions [PMID 3738520], and fungicides. Flavonoids have also received a lot of attention due to their effect of human health. In some plant species, flavonoids are required for fertility, but this is not the case in Arabidopsis [PMID 8672888]. Biosynthesis is thought to occur in the cytoplasm through enzymes that are associated with the endoplasmic reticulum membranes [PMID 3321063] where the enzymes form a large, macromolecular complex [PMID 10536025]. The structure of the major flavonoids in Arabidopsis have recently been described [PMID 10514319]. Under greenhouse conditions, only kaempferol glycosides accumulate in Arabidopsis. With higher UV exposure, quercetin metabolites can be detected as well [PMID 10514319]. Most flavonoids accumulate in the vacuole, the cuticular wax and in the cell wall [PMID 10975502]. Flavonoids constitute a relatively diverse family of aromatic molecules that are derived from Phenylalanine and malonyl-coenzyme A (CoA; via the fatty acidic pathway). [PMID 11402179] There are six major subgroups found in most higher plants: the chalcones, flavones, flavonols, flavandiols, anthocyanins, and condensed tannins (proanthocyanidins); a seventh group, the aurones, are not ubiquitos. Isoflavonoids are found mostly in legumes but also in a small number of non-legume plants and another specialized form of flavonoids, the phlobaphenes (monomers: 3-deoxyanthocyanins), have been detected in only a few species so far. Stilbenes, closely related to flavonoids, are synthesized by yet another group of unrelated species. About this pathway Equisetum arvense L (horsetail) grows in moist areas of temperate regions. The shoot has high levels of silicate and has been traditionally used as a cleansing agent. It is also used for a wide range of medicinal uses as it has a number of secondary metabolites that are bioactive agents[PMID 21301385]. The infertile shoots posses high levels of flavonoids, caffeic esters and complex glucosides. The fertile portion or the sporophyte lacks flavonoids. The equisetum flavonoids were shown to have antioxidant, germination-inhibitory and hepatoprotective effects [PMID 20170379], [PMID 20011829]. The protoflavones; protoapigenin and protogenkwaninare are promising anticarcinogenic agents. This pathway shows the flavonoid biosynthesis in infertile shoots of horsetail. 2-oxoglutarate-dependent dioxygenases convert flavonones, like NAR or eriodictyol, to flavones, dihydroflavonols and flavonols. The expression of flavone synthase I was demonstrated for the first time to occur in a plant taxon outside of Apiaceae [PMID 21353683].
